Vesicle trafficking > endocytic trafficking > ESCRT-mediated sorting > ESCRT-I complex > auxiliary VPS23-interacting component SH3P2
Vanilla planifolia, MapMan bin assignment (PLAZA 5.0)

Identifier: 22.4.1.1.4
Parent bin: Vesicle trafficking > endocytic trafficking > ESCRT-mediated sorting > ESCRT-I complex

Genes assigned to this bin (4):
HPP92_028380, HPP92_022283, HPP92_007402, HPP92_025876
